# Biotin metabolism - Amylolactobacillus amylophilus
KEGG pathway lah00780
Organism: Amylolactobacillus amylophilus (Prokaryotes > Bacteria > Bacilli > Amylolactobacillus)
Genes are placed on KEGG's reference pathway by orthology. The organism may not use every step.
Class: Metabolism > Metabolism of cofactors and vitamins

Reactions:
- 3-Ketoglutaryl-[acp] methyl ester => 3-Hydroxyglutaryl-[acp] methyl ester. 3-Ketoglutaryl-[acp] methyl ester + NADPH + H+ <=> 3-Hydroxyglutaryl-[acp] methyl ester + NADP+ (R10116, EC 1.1.1.100). Catalysed by 3-oxoacyl-[acyl-carrier protein] reductase: LA20533_06575.
- 3-Ketopimeloyl-[acp] methyl ester => 3-Hydroxypimeloyl-[acp] methyl ester. 3-Ketopimeloyl-[acp] methyl ester + NADPH + H+ <=> 3-Hydroxypimeloyl-[acp] methyl ester + NADP+ (R10120, EC 1.1.1.100). Catalysed by 3-oxoacyl-[acyl-carrier protein] reductase: LA20533_06575.
